# Protein translocation > nucleus > nucleocytoplasmic transport > RanGDP-specific nuclear import factor (NTF2)

Organism: Magnolia biondii
Source: MapMan bin assignment (PLAZA 5.0)

Genes assigned to this bin (4):
- MBI07_g28245_MAGBIO
- MBI11_g41399_MAGBIO
- MBI19_g01203_MAGBIO
- MBI19_g08241_MAGBIO

Identifier: 23.5.1.6
Parent bin: Protein translocation > nucleus > nucleocytoplasmic transport
